Organism: Tianweitania populi. Proteins placed by automatic annotation (unreviewed entries).

Sub-pathway: D-ribose 5-phosphate from beta-D-ribopyranose
Step 2 of 2: ribokinase (EC 2.7.1.15). Genes: rbsK (GCM10016234_22830, A0A8J3DXB4)
  D-ribose + ATP = D-ribose 5-phosphate + ADP + H(+) [RHEA:13697]

Not placed at a step:
Member: deoxyribokinase (EC 2.7.1.229). Genes: rbsK (GCM10016234_16310, A0A8J3GLJ2)
  2-deoxy-D-ribose + ATP = 2-deoxy-D-ribose 5-phosphate + ADP + H(+) [RHEA:30871]

Pathway: D-ribose degradation (carbohydrate metabolism) in Tianweitania populi.
